# augustus_masked-scaffold2782-abinit-gene-2.8 targets (part 1 of 7)

Organism: Eragrostis tef
Source: PlantRegMap
Method: promoter scan with the factor's binding motif, no further support

Genes with the motif in their promoter (5079):
augustus_masked-C8355291-abinit-gene-0.0, augustus_masked-C8358887-abinit-gene-0.0, augustus_masked-C8358915-abinit-gene-0.0, augustus_masked-C8358917-abinit-gene-0.0, augustus_masked-C8386811-abinit-gene-0.0, augustus_masked-C8388647-abinit-gene-0.0, augustus_masked-C8421223-abinit-gene-0.0, augustus_masked-C8458805-abinit-gene-0.0, augustus_masked-C8478255-abinit-gene-0.0, augustus_masked-C8523991-abinit-gene-0.0, augustus_masked-C8538217-abinit-gene-0.0, augustus_masked-C8539865-abinit-gene-0.0, augustus_masked-C8544231-abinit-gene-0.0, augustus_masked-C8545231-abinit-gene-0.0, augustus_masked-scaffold100-abinit-gene-1.5, augustus_masked-scaffold1013-abinit-gene-0.10, augustus_masked-scaffold10158-abinit-gene-0.1, augustus_masked-scaffold10161-abinit-gene-0.7, augustus_masked-scaffold10182-abinit-gene-0.4, augustus_masked-scaffold1023-abinit-gene-0.2, augustus_masked-scaffold1023-abinit-gene-0.3, augustus_masked-scaffold10236-abinit-gene-1.2, augustus_masked-scaffold10268-abinit-gene-0.0, augustus_masked-scaffold10287-abinit-gene-0.7, augustus_masked-scaffold10362-abinit-gene-0.0,
augustus_masked-scaffold1043-abinit-gene-0.3, augustus_masked-scaffold105-abinit-gene-6.8, augustus_masked-scaffold10511-abinit-gene-0.0, augustus_masked-scaffold1057-abinit-gene-0.1, augustus_masked-scaffold10607-abinit-gene-0.2, augustus_masked-scaffold1062-abinit-gene-1.5, augustus_masked-scaffold1063-abinit-gene-0.8, augustus_masked-scaffold1065-abinit-gene-0.7, augustus_masked-scaffold1075-abinit-gene-0.3, augustus_masked-scaffold1079-abinit-gene-1.6, augustus_masked-scaffold1080-abinit-gene-0.4, augustus_masked-scaffold10865-abinit-gene-0.1, augustus_masked-scaffold1087-abinit-gene-0.3, augustus_masked-scaffold10896-abinit-gene-0.5, augustus_masked-scaffold1091-abinit-gene-0.14, augustus_masked-scaffold10984-abinit-gene-0.0, augustus_masked-scaffold1101-abinit-gene-0.1, augustus_masked-scaffold11118-abinit-gene-0.1, augustus_masked-scaffold1127-abinit-gene-0.4, augustus_masked-scaffold1135-abinit-gene-0.7, augustus_masked-scaffold11358-abinit-gene-0.4, augustus_masked-scaffold11367-abinit-gene-0.13, augustus_masked-scaffold114-abinit-gene-0.2, augustus_masked-scaffold1142-abinit-gene-1.9, augustus_masked-scaffold11497-abinit-gene-0.2,
augustus_masked-scaffold1152-abinit-gene-2.16, augustus_masked-scaffold1152-abinit-gene-2.4, augustus_masked-scaffold1165-abinit-gene-0.6, augustus_masked-scaffold1182-abinit-gene-0.7, augustus_masked-scaffold11828-abinit-gene-0.8, augustus_masked-scaffold11836-abinit-gene-0.3, augustus_masked-scaffold11840-abinit-gene-0.2, augustus_masked-scaffold119-abinit-gene-3.9, augustus_masked-scaffold12077-abinit-gene-0.20, augustus_masked-scaffold1219-abinit-gene-1.10, augustus_masked-scaffold1219-abinit-gene-1.6, augustus_masked-scaffold12256-abinit-gene-0.2, augustus_masked-scaffold1229-abinit-gene-0.0, augustus_masked-scaffold1239-abinit-gene-0.6, augustus_masked-scaffold1253-abinit-gene-1.0, augustus_masked-scaffold1261-abinit-gene-1.3, augustus_masked-scaffold12700-abinit-gene-0.2, augustus_masked-scaffold1272-abinit-gene-0.3, augustus_masked-scaffold1277-abinit-gene-0.9, augustus_masked-scaffold1278-abinit-gene-0.5, augustus_masked-scaffold1280-abinit-gene-0.11, augustus_masked-scaffold1280-abinit-gene-0.12, augustus_masked-scaffold1281-abinit-gene-2.12, augustus_masked-scaffold1285-abinit-gene-0.8, augustus_masked-scaffold13065-abinit-gene-0.6,
augustus_masked-scaffold13088-abinit-gene-0.4, augustus_masked-scaffold1309-abinit-gene-2.10, augustus_masked-scaffold1309-abinit-gene-2.13, augustus_masked-scaffold1326-abinit-gene-0.2, augustus_masked-scaffold13420-abinit-gene-0.1, augustus_masked-scaffold13427-abinit-gene-0.0, augustus_masked-scaffold1346-abinit-gene-2.6, augustus_masked-scaffold1355-abinit-gene-0.7, augustus_masked-scaffold1359-abinit-gene-0.2, augustus_masked-scaffold13669-abinit-gene-0.0, augustus_masked-scaffold13708-abinit-gene-0.0, augustus_masked-scaffold1404-abinit-gene-1.4, augustus_masked-scaffold1405-abinit-gene-1.3, augustus_masked-scaffold14164-abinit-gene-0.1, augustus_masked-scaffold14236-abinit-gene-0.0, augustus_masked-scaffold14753-abinit-gene-0.0, augustus_masked-scaffold1477-abinit-gene-0.1, augustus_masked-scaffold1477-abinit-gene-1.6, augustus_masked-scaffold1493-abinit-gene-0.10, augustus_masked-scaffold1494-abinit-gene-0.5, augustus_masked-scaffold1515-abinit-gene-0.3, augustus_masked-scaffold1523-abinit-gene-2.13, augustus_masked-scaffold15594-abinit-gene-0.0, augustus_masked-scaffold156-abinit-gene-0.4, augustus_masked-scaffold1580-abinit-gene-2.3,
augustus_masked-scaffold1580-abinit-gene-2.4, augustus_masked-scaffold1596-abinit-gene-0.1, augustus_masked-scaffold16000-abinit-gene-0.4, augustus_masked-scaffold16025-abinit-gene-0.4, augustus_masked-scaffold1630-abinit-gene-0.8, augustus_masked-scaffold166-abinit-gene-1.4, augustus_masked-scaffold1697-abinit-gene-0.2, augustus_masked-scaffold171-abinit-gene-1.15, augustus_masked-scaffold171-abinit-gene-1.5, augustus_masked-scaffold1710-abinit-gene-1.1, augustus_masked-scaffold172-abinit-gene-0.1, augustus_masked-scaffold173-abinit-gene-0.7, augustus_masked-scaffold1732-abinit-gene-0.13, augustus_masked-scaffold1732-abinit-gene-1.4, augustus_masked-scaffold17322-abinit-gene-0.0, augustus_masked-scaffold1769-abinit-gene-0.4, augustus_masked-scaffold1770-abinit-gene-2.0, augustus_masked-scaffold17804-abinit-gene-0.1, augustus_masked-scaffold1795-abinit-gene-1.7, augustus_masked-scaffold1810-abinit-gene-0.3, augustus_masked-scaffold18403-abinit-gene-0.3, augustus_masked-scaffold1853-abinit-gene-0.0, augustus_masked-scaffold18598-abinit-gene-0.0, augustus_masked-scaffold1881-abinit-gene-0.0, augustus_masked-scaffold1889-abinit-gene-1.7,
augustus_masked-scaffold1894-abinit-gene-0.6, augustus_masked-scaffold1894-abinit-gene-0.7, augustus_masked-scaffold1899-abinit-gene-0.2, augustus_masked-scaffold19011-abinit-gene-0.0, augustus_masked-scaffold1905-abinit-gene-0.3, augustus_masked-scaffold1934-abinit-gene-1.14, augustus_masked-scaffold1940-abinit-gene-0.5, augustus_masked-scaffold1953-abinit-gene-0.13, augustus_masked-scaffold19644-abinit-gene-0.1, augustus_masked-scaffold19685-abinit-gene-0.0, augustus_masked-scaffold1973-abinit-gene-0.5, augustus_masked-scaffold19744-abinit-gene-0.0, augustus_masked-scaffold1976-abinit-gene-3.2, augustus_masked-scaffold1986-abinit-gene-0.2, augustus_masked-scaffold2025-abinit-gene-1.9, augustus_masked-scaffold2026-abinit-gene-0.1, augustus_masked-scaffold2042-abinit-gene-3.6, augustus_masked-scaffold2046-abinit-gene-0.2, augustus_masked-scaffold2049-abinit-gene-1.2, augustus_masked-scaffold2055-abinit-gene-0.10, augustus_masked-scaffold2059-abinit-gene-0.7, augustus_masked-scaffold2112-abinit-gene-2.5, augustus_masked-scaffold2153-abinit-gene-1.0, augustus_masked-scaffold2154-abinit-gene-0.2, augustus_masked-scaffold21551-abinit-gene-0.0,
augustus_masked-scaffold2156-abinit-gene-1.0, augustus_masked-scaffold2163-abinit-gene-0.7, augustus_masked-scaffold2163-abinit-gene-1.0, augustus_masked-scaffold2163-abinit-gene-1.16, augustus_masked-scaffold2175-abinit-gene-0.0, augustus_masked-scaffold2176-abinit-gene-1.9, augustus_masked-scaffold2199-abinit-gene-1.10, augustus_masked-scaffold2204-abinit-gene-1.10, augustus_masked-scaffold2224-abinit-gene-0.0, augustus_masked-scaffold2224-abinit-gene-2.7, augustus_masked-scaffold2243-abinit-gene-0.6, augustus_masked-scaffold2252-abinit-gene-0.3, augustus_masked-scaffold2262-abinit-gene-1.1, augustus_masked-scaffold2267-abinit-gene-0.3, augustus_masked-scaffold2280-abinit-gene-0.2, augustus_masked-scaffold2307-abinit-gene-1.7, augustus_masked-scaffold2312-abinit-gene-1.13, augustus_masked-scaffold233-abinit-gene-0.6, augustus_masked-scaffold2395-abinit-gene-0.0, augustus_masked-scaffold2400-abinit-gene-1.2, augustus_masked-scaffold2400-abinit-gene-1.3, augustus_masked-scaffold2403-abinit-gene-0.2, augustus_masked-scaffold2403-abinit-gene-0.3, augustus_masked-scaffold2404-abinit-gene-1.15, augustus_masked-scaffold2407-abinit-gene-0.1,
augustus_masked-scaffold2422-abinit-gene-1.6, augustus_masked-scaffold2426-abinit-gene-1.1, augustus_masked-scaffold243-abinit-gene-1.4, augustus_masked-scaffold2439-abinit-gene-0.1, augustus_masked-scaffold2443-abinit-gene-4.3, augustus_masked-scaffold2444-abinit-gene-0.2, augustus_masked-scaffold2447-abinit-gene-1.2, augustus_masked-scaffold2449-abinit-gene-0.0, augustus_masked-scaffold2471-abinit-gene-0.4, augustus_masked-scaffold2505-abinit-gene-0.6, augustus_masked-scaffold2522-abinit-gene-0.1, augustus_masked-scaffold2525-abinit-gene-0.0, augustus_masked-scaffold2544-abinit-gene-0.1, augustus_masked-scaffold2546-abinit-gene-0.1, augustus_masked-scaffold2567-abinit-gene-0.1, augustus_masked-scaffold2580-abinit-gene-0.8, augustus_masked-scaffold2599-abinit-gene-0.3, augustus_masked-scaffold26-abinit-gene-0.0, augustus_masked-scaffold2602-abinit-gene-0.3, augustus_masked-scaffold2629-abinit-gene-0.1, augustus_masked-scaffold2662-abinit-gene-1.10, augustus_masked-scaffold2676-abinit-gene-0.11, augustus_masked-scaffold2680-abinit-gene-0.8, augustus_masked-scaffold2684-abinit-gene-0.3, augustus_masked-scaffold269-abinit-gene-0.14,
augustus_masked-scaffold269-abinit-gene-2.22, augustus_masked-scaffold2693-abinit-gene-0.1, augustus_masked-scaffold2703-abinit-gene-1.3, augustus_masked-scaffold2706-abinit-gene-0.11, augustus_masked-scaffold2749-abinit-gene-0.13, augustus_masked-scaffold2778-abinit-gene-0.9, augustus_masked-scaffold2832-abinit-gene-0.2, augustus_masked-scaffold2837-abinit-gene-0.1, augustus_masked-scaffold2868-abinit-gene-0.4, augustus_masked-scaffold2871-abinit-gene-3.5, augustus_masked-scaffold2904-abinit-gene-0.9, augustus_masked-scaffold2908-abinit-gene-0.0, augustus_masked-scaffold2909-abinit-gene-1.2, augustus_masked-scaffold2913-abinit-gene-0.2, augustus_masked-scaffold2938-abinit-gene-1.18, augustus_masked-scaffold2966-abinit-gene-0.3, augustus_masked-scaffold2975-abinit-gene-2.9, augustus_masked-scaffold2984-abinit-gene-0.4, augustus_masked-scaffold3035-abinit-gene-0.1, augustus_masked-scaffold3042-abinit-gene-0.8, augustus_masked-scaffold3058-abinit-gene-0.2, augustus_masked-scaffold3070-abinit-gene-0.3, augustus_masked-scaffold3074-abinit-gene-0.8, augustus_masked-scaffold3091-abinit-gene-1.8, augustus_masked-scaffold3092-abinit-gene-0.3,
augustus_masked-scaffold3102-abinit-gene-0.8, augustus_masked-scaffold3102-abinit-gene-0.9, augustus_masked-scaffold3161-abinit-gene-0.14, augustus_masked-scaffold3179-abinit-gene-0.3, augustus_masked-scaffold3196-abinit-gene-2.4, augustus_masked-scaffold3223-abinit-gene-0.10, augustus_masked-scaffold3223-abinit-gene-1.5, augustus_masked-scaffold3225-abinit-gene-0.5, augustus_masked-scaffold323-abinit-gene-0.3, augustus_masked-scaffold3234-abinit-gene-0.0, augustus_masked-scaffold3234-abinit-gene-0.11, augustus_masked-scaffold324-abinit-gene-2.1, augustus_masked-scaffold3244-abinit-gene-1.0, augustus_masked-scaffold3265-abinit-gene-0.1, augustus_masked-scaffold3271-abinit-gene-1.3, augustus_masked-scaffold3280-abinit-gene-1.6, augustus_masked-scaffold3286-abinit-gene-0.10, augustus_masked-scaffold3306-abinit-gene-1.9, augustus_masked-scaffold3349-abinit-gene-0.8, augustus_masked-scaffold3349-abinit-gene-0.9, augustus_masked-scaffold3412-abinit-gene-2.10, augustus_masked-scaffold3423-abinit-gene-0.13, augustus_masked-scaffold3430-abinit-gene-1.12, augustus_masked-scaffold344-abinit-gene-1.5, augustus_masked-scaffold3453-abinit-gene-0.9,
augustus_masked-scaffold346-abinit-gene-0.0, augustus_masked-scaffold3487-abinit-gene-0.10, augustus_masked-scaffold3495-abinit-gene-0.1, augustus_masked-scaffold35-abinit-gene-1.3, augustus_masked-scaffold3511-abinit-gene-0.1, augustus_masked-scaffold354-abinit-gene-0.4, augustus_masked-scaffold3569-abinit-gene-1.8, augustus_masked-scaffold3578-abinit-gene-2.6, augustus_masked-scaffold358-abinit-gene-0.5, augustus_masked-scaffold362-abinit-gene-0.5, augustus_masked-scaffold362-abinit-gene-1.6, augustus_masked-scaffold362-abinit-gene-1.9, augustus_masked-scaffold3652-abinit-gene-0.6, augustus_masked-scaffold368-abinit-gene-0.6, augustus_masked-scaffold368-abinit-gene-1.5, augustus_masked-scaffold3701-abinit-gene-0.6, augustus_masked-scaffold3705-abinit-gene-3.12, augustus_masked-scaffold3714-abinit-gene-0.7, augustus_masked-scaffold3724-abinit-gene-0.8, augustus_masked-scaffold3737-abinit-gene-0.4, augustus_masked-scaffold3794-abinit-gene-0.1, augustus_masked-scaffold3801-abinit-gene-0.3, augustus_masked-scaffold3818-abinit-gene-0.1, augustus_masked-scaffold3830-abinit-gene-0.6, augustus_masked-scaffold3832-abinit-gene-0.0,
augustus_masked-scaffold3851-abinit-gene-1.7, augustus_masked-scaffold3854-abinit-gene-0.1, augustus_masked-scaffold3858-abinit-gene-0.6, augustus_masked-scaffold386-abinit-gene-0.2, augustus_masked-scaffold3866-abinit-gene-0.13, augustus_masked-scaffold3866-abinit-gene-0.3, augustus_masked-scaffold3896-abinit-gene-0.6, augustus_masked-scaffold390-abinit-gene-0.10, augustus_masked-scaffold3942-abinit-gene-1.10, augustus_masked-scaffold3965-abinit-gene-0.7, augustus_masked-scaffold3997-abinit-gene-1.5, augustus_masked-scaffold4014-abinit-gene-0.0, augustus_masked-scaffold4026-abinit-gene-1.6, augustus_masked-scaffold4027-abinit-gene-1.1, augustus_masked-scaffold404-abinit-gene-6.2, augustus_masked-scaffold4106-abinit-gene-1.15, augustus_masked-scaffold4152-abinit-gene-1.4, augustus_masked-scaffold416-abinit-gene-2.0, augustus_masked-scaffold4190-abinit-gene-0.4, augustus_masked-scaffold4207-abinit-gene-0.0, augustus_masked-scaffold4231-abinit-gene-0.0, augustus_masked-scaffold4241-abinit-gene-0.6, augustus_masked-scaffold4247-abinit-gene-0.11, augustus_masked-scaffold425-abinit-gene-1.7, augustus_masked-scaffold4255-abinit-gene-0.0,
augustus_masked-scaffold4314-abinit-gene-1.1, augustus_masked-scaffold4324-abinit-gene-0.3, augustus_masked-scaffold4349-abinit-gene-2.4, augustus_masked-scaffold4349-abinit-gene-2.8, augustus_masked-scaffold435-abinit-gene-1.11, augustus_masked-scaffold4351-abinit-gene-0.7, augustus_masked-scaffold4359-abinit-gene-2.1, augustus_masked-scaffold438-abinit-gene-0.0, augustus_masked-scaffold4382-abinit-gene-1.5, augustus_masked-scaffold4432-abinit-gene-0.2, augustus_masked-scaffold444-abinit-gene-2.10, augustus_masked-scaffold4443-abinit-gene-0.4, augustus_masked-scaffold4447-abinit-gene-0.4, augustus_masked-scaffold4451-abinit-gene-2.4, augustus_masked-scaffold4452-abinit-gene-0.1, augustus_masked-scaffold4452-abinit-gene-2.2, augustus_masked-scaffold4480-abinit-gene-0.1, augustus_masked-scaffold4484-abinit-gene-0.2, augustus_masked-scaffold449-abinit-gene-0.5, augustus_masked-scaffold4546-abinit-gene-0.0, augustus_masked-scaffold4556-abinit-gene-0.4, augustus_masked-scaffold4558-abinit-gene-0.1, augustus_masked-scaffold4578-abinit-gene-0.4, augustus_masked-scaffold4585-abinit-gene-0.1, augustus_masked-scaffold4610-abinit-gene-0.7,
augustus_masked-scaffold4644-abinit-gene-1.0, augustus_masked-scaffold4662-abinit-gene-1.6, augustus_masked-scaffold4663-abinit-gene-1.2, augustus_masked-scaffold467-abinit-gene-0.3, augustus_masked-scaffold4671-abinit-gene-2.0, augustus_masked-scaffold4676-abinit-gene-0.1, augustus_masked-scaffold4685-abinit-gene-0.1, augustus_masked-scaffold4689-abinit-gene-0.4, augustus_masked-scaffold4690-abinit-gene-0.2, augustus_masked-scaffold470-abinit-gene-0.2, augustus_masked-scaffold4733-abinit-gene-0.8, augustus_masked-scaffold474-abinit-gene-1.4, augustus_masked-scaffold475-abinit-gene-0.0, augustus_masked-scaffold4752-abinit-gene-1.1, augustus_masked-scaffold4752-abinit-gene-2.1, augustus_masked-scaffold4767-abinit-gene-0.0, augustus_masked-scaffold4798-abinit-gene-0.7, augustus_masked-scaffold48-abinit-gene-1.7, augustus_masked-scaffold4829-abinit-gene-0.1, augustus_masked-scaffold4886-abinit-gene-0.0, augustus_masked-scaffold4911-abinit-gene-0.5, augustus_masked-scaffold494-abinit-gene-0.7, augustus_masked-scaffold495-abinit-gene-0.1, augustus_masked-scaffold4978-abinit-gene-1.3, augustus_masked-scaffold5018-abinit-gene-1.0,
augustus_masked-scaffold5018-abinit-gene-1.6, augustus_masked-scaffold5034-abinit-gene-0.1, augustus_masked-scaffold5043-abinit-gene-0.4, augustus_masked-scaffold5089-abinit-gene-1.7, augustus_masked-scaffold51-abinit-gene-0.10, augustus_masked-scaffold51-abinit-gene-0.6, augustus_masked-scaffold51-abinit-gene-0.8, augustus_masked-scaffold51-abinit-gene-1.15, augustus_masked-scaffold51-abinit-gene-3.1, augustus_masked-scaffold5147-abinit-gene-0.7, augustus_masked-scaffold5147-abinit-gene-1.12, augustus_masked-scaffold5154-abinit-gene-0.6, augustus_masked-scaffold519-abinit-gene-0.2, augustus_masked-scaffold5202-abinit-gene-0.1, augustus_masked-scaffold5278-abinit-gene-0.1, augustus_masked-scaffold5285-abinit-gene-0.3, augustus_masked-scaffold5331-abinit-gene-0.4, augustus_masked-scaffold5337-abinit-gene-0.0, augustus_masked-scaffold535-abinit-gene-1.7, augustus_masked-scaffold5362-abinit-gene-1.3, augustus_masked-scaffold5376-abinit-gene-1.5, augustus_masked-scaffold5387-abinit-gene-0.2, augustus_masked-scaffold5404-abinit-gene-0.0, augustus_masked-scaffold5436-abinit-gene-0.8, augustus_masked-scaffold5471-abinit-gene-1.3,
augustus_masked-scaffold5482-abinit-gene-1.4, augustus_masked-scaffold5483-abinit-gene-1.0, augustus_masked-scaffold5486-abinit-gene-2.16, augustus_masked-scaffold5486-abinit-gene-2.17, augustus_masked-scaffold5527-abinit-gene-0.0, augustus_masked-scaffold5539-abinit-gene-0.0, augustus_masked-scaffold556-abinit-gene-0.8, augustus_masked-scaffold556-abinit-gene-0.9, augustus_masked-scaffold556-abinit-gene-1.6, augustus_masked-scaffold5567-abinit-gene-1.10, augustus_masked-scaffold558-abinit-gene-0.2, augustus_masked-scaffold5601-abinit-gene-2.10, augustus_masked-scaffold5601-abinit-gene-2.11, augustus_masked-scaffold5603-abinit-gene-0.0, augustus_masked-scaffold5619-abinit-gene-0.9, augustus_masked-scaffold5719-abinit-gene-0.10, augustus_masked-scaffold5727-abinit-gene-0.5, augustus_masked-scaffold5749-abinit-gene-0.3, augustus_masked-scaffold5749-abinit-gene-0.5, augustus_masked-scaffold5749-abinit-gene-0.6, augustus_masked-scaffold5751-abinit-gene-0.10, augustus_masked-scaffold5783-abinit-gene-0.9, augustus_masked-scaffold5789-abinit-gene-0.6, augustus_masked-scaffold58-abinit-gene-0.4, augustus_masked-scaffold5804-abinit-gene-0.13,
augustus_masked-scaffold5841-abinit-gene-2.10, augustus_masked-scaffold5853-abinit-gene-0.0, augustus_masked-scaffold5866-abinit-gene-0.6, augustus_masked-scaffold5871-abinit-gene-0.8, augustus_masked-scaffold5896-abinit-gene-0.2, augustus_masked-scaffold5912-abinit-gene-0.4, augustus_masked-scaffold5926-abinit-gene-1.6, augustus_masked-scaffold5946-abinit-gene-0.0, augustus_masked-scaffold5985-abinit-gene-0.5, augustus_masked-scaffold6018-abinit-gene-0.9, augustus_masked-scaffold6020-abinit-gene-0.2, augustus_masked-scaffold6040-abinit-gene-0.0, augustus_masked-scaffold6072-abinit-gene-1.2, augustus_masked-scaffold6078-abinit-gene-0.1, augustus_masked-scaffold6096-abinit-gene-0.0, augustus_masked-scaffold610-abinit-gene-3.5, augustus_masked-scaffold6126-abinit-gene-0.7, augustus_masked-scaffold6153-abinit-gene-0.4, augustus_masked-scaffold616-abinit-gene-3.0, augustus_masked-scaffold6160-abinit-gene-0.10, augustus_masked-scaffold6196-abinit-gene-0.8, augustus_masked-scaffold6208-abinit-gene-0.3, augustus_masked-scaffold622-abinit-gene-0.0, augustus_masked-scaffold6221-abinit-gene-0.2, augustus_masked-scaffold6238-abinit-gene-0.5,
augustus_masked-scaffold624-abinit-gene-1.4, augustus_masked-scaffold6241-abinit-gene-0.7, augustus_masked-scaffold6260-abinit-gene-0.3, augustus_masked-scaffold6345-abinit-gene-1.7, augustus_masked-scaffold6363-abinit-gene-1.4, augustus_masked-scaffold6383-abinit-gene-2.3, augustus_masked-scaffold6398-abinit-gene-0.2, augustus_masked-scaffold6425-abinit-gene-1.11, augustus_masked-scaffold6425-abinit-gene-3.1, augustus_masked-scaffold6441-abinit-gene-0.3, augustus_masked-scaffold6447-abinit-gene-0.1, augustus_masked-scaffold651-abinit-gene-0.9, augustus_masked-scaffold6512-abinit-gene-0.0, augustus_masked-scaffold6517-abinit-gene-1.0, augustus_masked-scaffold6549-abinit-gene-0.3, augustus_masked-scaffold6562-abinit-gene-0.0, augustus_masked-scaffold664-abinit-gene-0.8, augustus_masked-scaffold664-abinit-gene-3.2, augustus_masked-scaffold6645-abinit-gene-0.3, augustus_masked-scaffold6646-abinit-gene-0.17, augustus_masked-scaffold6680-abinit-gene-0.3, augustus_masked-scaffold6695-abinit-gene-0.6, augustus_masked-scaffold6734-abinit-gene-0.0, augustus_masked-scaffold6736-abinit-gene-1.3, augustus_masked-scaffold676-abinit-gene-0.8,
augustus_masked-scaffold679-abinit-gene-0.2, augustus_masked-scaffold6831-abinit-gene-0.2, augustus_masked-scaffold6884-abinit-gene-0.3, augustus_masked-scaffold699-abinit-gene-3.5, augustus_masked-scaffold699-abinit-gene-3.8, augustus_masked-scaffold7017-abinit-gene-0.2, augustus_masked-scaffold7018-abinit-gene-0.9, augustus_masked-scaffold7073-abinit-gene-0.4, augustus_masked-scaffold7091-abinit-gene-0.7, augustus_masked-scaffold7106-abinit-gene-0.2, augustus_masked-scaffold711-abinit-gene-0.9, augustus_masked-scaffold7156-abinit-gene-0.1, augustus_masked-scaffold7186-abinit-gene-0.12, augustus_masked-scaffold7187-abinit-gene-0.0, augustus_masked-scaffold7208-abinit-gene-0.9, augustus_masked-scaffold721-abinit-gene-0.2, augustus_masked-scaffold7214-abinit-gene-0.3, augustus_masked-scaffold7214-abinit-gene-0.6, augustus_masked-scaffold722-abinit-gene-2.11, augustus_masked-scaffold7264-abinit-gene-0.0, augustus_masked-scaffold7301-abinit-gene-0.3, augustus_masked-scaffold7335-abinit-gene-0.3, augustus_masked-scaffold738-abinit-gene-3.18, augustus_masked-scaffold7401-abinit-gene-0.5, augustus_masked-scaffold7411-abinit-gene-0.3,
augustus_masked-scaffold7458-abinit-gene-0.3, augustus_masked-scaffold750-abinit-gene-0.4, augustus_masked-scaffold7500-abinit-gene-0.3, augustus_masked-scaffold752-abinit-gene-0.2, augustus_masked-scaffold7545-abinit-gene-0.7, augustus_masked-scaffold7549-abinit-gene-0.1, augustus_masked-scaffold770-abinit-gene-0.0, augustus_masked-scaffold7707-abinit-gene-1.2, augustus_masked-scaffold7765-abinit-gene-0.9, augustus_masked-scaffold7773-abinit-gene-0.5, augustus_masked-scaffold779-abinit-gene-0.9, augustus_masked-scaffold781-abinit-gene-0.3, augustus_masked-scaffold7819-abinit-gene-0.4, augustus_masked-scaffold7842-abinit-gene-2.4, augustus_masked-scaffold7878-abinit-gene-0.10, augustus_masked-scaffold7972-abinit-gene-0.1, augustus_masked-scaffold798-abinit-gene-0.5, augustus_masked-scaffold7994-abinit-gene-0.2, augustus_masked-scaffold803-abinit-gene-1.14, augustus_masked-scaffold803-abinit-gene-1.2, augustus_masked-scaffold8047-abinit-gene-0.2, augustus_masked-scaffold8086-abinit-gene-0.0, augustus_masked-scaffold8087-abinit-gene-0.1, augustus_masked-scaffold8096-abinit-gene-0.4, augustus_masked-scaffold8110-abinit-gene-0.1,
augustus_masked-scaffold8123-abinit-gene-0.10, augustus_masked-scaffold816-abinit-gene-1.4, augustus_masked-scaffold8224-abinit-gene-0.1, augustus_masked-scaffold8268-abinit-gene-0.4, augustus_masked-scaffold8281-abinit-gene-0.0, augustus_masked-scaffold8336-abinit-gene-0.0, augustus_masked-scaffold8420-abinit-gene-0.3, augustus_masked-scaffold8478-abinit-gene-0.10, augustus_masked-scaffold8520-abinit-gene-1.0, augustus_masked-scaffold8542-abinit-gene-0.0, augustus_masked-scaffold8545-abinit-gene-0.5, augustus_masked-scaffold8549-abinit-gene-0.9, augustus_masked-scaffold8561-abinit-gene-0.1, augustus_masked-scaffold8589-abinit-gene-1.2, augustus_masked-scaffold8623-abinit-gene-0.18, augustus_masked-scaffold8676-abinit-gene-0.0, augustus_masked-scaffold8693-abinit-gene-0.4, augustus_masked-scaffold8713-abinit-gene-0.2, augustus_masked-scaffold8713-abinit-gene-0.3, augustus_masked-scaffold8745-abinit-gene-0.0, augustus_masked-scaffold8749-abinit-gene-0.4, augustus_masked-scaffold875-abinit-gene-0.3, augustus_masked-scaffold8753-abinit-gene-0.5, augustus_masked-scaffold8772-abinit-gene-0.3, augustus_masked-scaffold8775-abinit-gene-0.4,
augustus_masked-scaffold878-abinit-gene-0.5, augustus_masked-scaffold8800-abinit-gene-0.13, augustus_masked-scaffold8814-abinit-gene-0.5, augustus_masked-scaffold8859-abinit-gene-0.3, augustus_masked-scaffold8873-abinit-gene-0.10, augustus_masked-scaffold895-abinit-gene-1.15, augustus_masked-scaffold904-abinit-gene-1.2, augustus_masked-scaffold913-abinit-gene-0.7, augustus_masked-scaffold9162-abinit-gene-0.16, augustus_masked-scaffold9168-abinit-gene-0.4, augustus_masked-scaffold917-abinit-gene-0.8, augustus_masked-scaffold9193-abinit-gene-0.3, augustus_masked-scaffold9223-abinit-gene-0.4, augustus_masked-scaffold9246-abinit-gene-0.4, augustus_masked-scaffold935-abinit-gene-0.0, augustus_masked-scaffold939-abinit-gene-0.9, augustus_masked-scaffold942-abinit-gene-1.5, augustus_masked-scaffold942-abinit-gene-1.8, augustus_masked-scaffold9437-abinit-gene-0.2, augustus_masked-scaffold9447-abinit-gene-0.1, augustus_masked-scaffold9578-abinit-gene-0.2, augustus_masked-scaffold9623-abinit-gene-0.4, augustus_masked-scaffold966-abinit-gene-0.3, augustus_masked-scaffold9712-abinit-gene-0.0, augustus_masked-scaffold973-abinit-gene-2.3,
augustus_masked-scaffold974-abinit-gene-2.0, augustus_masked-scaffold981-abinit-gene-0.4, augustus_masked-scaffold981-abinit-gene-2.4, augustus_masked-scaffold984-abinit-gene-0.2, augustus_masked-scaffold9978-abinit-gene-0.9, maker-C8336743-snap-gene-0.3, maker-C8338775-augustus-gene-0.1, maker-C8454103-snap-gene-0.1, maker-C8461915-snap-gene-0.2, maker-C8510183-snap-gene-0.3, maker-C8516495-snap-gene-0.1, maker-C8519931-snap-gene-0.3, maker-C8545977-snap-gene-0.4, maker-scaffold100-augustus-gene-0.34, maker-scaffold100-augustus-gene-0.37, maker-scaffold10002-snap-gene-0.49, maker-scaffold1001-snap-gene-1.11, maker-scaffold1003-augustus-gene-1.28, maker-scaffold1003-augustus-gene-1.34, maker-scaffold1003-augustus-gene-2.20, maker-scaffold1004-augustus-gene-1.27, maker-scaffold1004-snap-gene-0.43, maker-scaffold10041-augustus-gene-0.19, maker-scaffold10045-augustus-gene-0.6, maker-scaffold10056-augustus-gene-0.13,
maker-scaffold1008-snap-gene-0.45, maker-scaffold1008-snap-gene-2.27, maker-scaffold10080-snap-gene-0.48, maker-scaffold10083-snap-gene-0.19, maker-scaffold10090-snap-gene-0.14, maker-scaffold10098-augustus-gene-0.1, maker-scaffold10107-snap-gene-0.25, maker-scaffold10108-snap-gene-0.15, maker-scaffold10119-snap-gene-0.6, maker-scaffold10128-snap-gene-0.28, maker-scaffold10128-snap-gene-0.31, maker-scaffold10133-snap-gene-0.48, maker-scaffold1016-snap-gene-0.24, maker-scaffold10167-augustus-gene-0.7, maker-scaffold1017-snap-gene-0.26, maker-scaffold10187-augustus-gene-0.38, maker-scaffold10187-augustus-gene-0.43, maker-scaffold10187-snap-gene-0.53, maker-scaffold1021-snap-gene-0.22, maker-scaffold1022-augustus-gene-1.37, maker-scaffold10220-augustus-gene-0.23, maker-scaffold10225-snap-gene-0.21, maker-scaffold1023-augustus-gene-0.40, maker-scaffold1023-augustus-gene-1.20, maker-scaffold1023-snap-gene-0.45,
maker-scaffold1023-snap-gene-0.48, maker-scaffold10230-snap-gene-0.8, maker-scaffold10236-snap-gene-0.46, maker-scaffold10236-snap-gene-0.50, maker-scaffold10243-snap-gene-0.18, maker-scaffold10250-augustus-gene-0.30, maker-scaffold10268-augustus-gene-0.36, maker-scaffold1027-snap-gene-1.52, maker-scaffold10273-augustus-gene-0.22, maker-scaffold10273-augustus-gene-0.24, maker-scaffold1028-augustus-gene-2.29, maker-scaffold1028-snap-gene-0.43, maker-scaffold10284-augustus-gene-0.46, maker-scaffold10287-augustus-gene-0.32, maker-scaffold10287-augustus-gene-0.36, maker-scaffold10287-snap-gene-0.40, maker-scaffold10288-augustus-gene-1.13, maker-scaffold10297-snap-gene-0.47, maker-scaffold103-augustus-gene-0.38, maker-scaffold103-snap-gene-0.54, maker-scaffold103-snap-gene-1.24, maker-scaffold10333-augustus-gene-0.3, maker-scaffold1034-augustus-gene-1.25, maker-scaffold1036-augustus-gene-0.6, maker-scaffold10365-snap-gene-0.43
